CTP biosynthesis via de novo pathway in Aspergillus bombycis

Class: Pyrimidine metabolism. Proteins placed by automatic annotation (unreviewed entries).

Sub-pathway: CTP from UDP
Step 2 of 2: CTP synthase (glutamine hydrolyzing) (EC 6.3.4.2). Genes: ABOM_011157 (A0A1F7ZK62)
  UTP + L-glutamine + ATP + H2O = CTP + L-glutamate + ADP + phosphate + 2 H(+) [RHEA:26426]
